# Vancomycin resistance - Pseudomonas kielensis
KEGG pathway pkj01502
Organism: Pseudomonas kielensis (Prokaryotes > Bacteria > other Gammaproteobacteria > Pseudomonas)
The steps and any description are KEGG's general ones. This genome's genes are matched to them by orthology.
Class: Human Diseases > Drug resistance: antimicrobial

Vancomycin (VCM) is a glycopeptide antibiotic agent that inhibits the synthesis of peptidolgycan in the production of bacterial cell walls. It is active in most Gram-positive bacteria and acts by binding to the D-Ala-D-Ala C-terminus of pentapeptide, thus blocking the addition of subunits to the peptidoglycan backbone. The resistance to VCM was first described among enterococci in the late 1980s in Europe. Subsequently, vancomycin-resistant enteococci (VRE) have been observed in many countries. The genes encoding resistance are carried on plasmids that can tranfer themselves from cell to cell and on tranponsons that can jump from plamids to the chromosome. Up to now, at least six resistance operon types are characterized, namely VanA, VanB, VanC, VanD, VanE and VanG. The VanA and VanB operons are detected on plasmids or in the chromosome, whereas the rest are found in the chromosome. In addition, Streptomyces, which is non-pathogenic, non-glycopeptide-producing actinomycete, also shows high-level resistance to VCM. In Streptomyces, novel genes (vanK and vanJ) are characterized with no counterparts found in the resistance clusters of pathogenic bacteria. The expression of vancomycin resistance pathway is induced by the VanS-VanR two component system, and D-Ala-D-Lac or D-Ala-D-Ser dipsipeptides are formed in place of D-Ala-D-Ala dipeptide. Thus, VCM cannot bind to pentadepsipeptide[D-Lac] or pentadepsipeptide[D-Ser]. The D-Ala-D-Lac variation shows high levels of resistance to VCM, especially in VanA type, wheras the D-Ala-D-Ser variation shows low levels of resistance. The modified pepidoglycan can interact with cross-linking enzymes (PBPs), thus cell wall is successfully formed.

Genes
* ddpX (Q1W70_20685): D-alanyl-D-alanine dipeptidase [K08641; EC 3.4.13.22]
* Q1W70_15060: D-alanine--D-alanine ligase [K01921; EC 6.3.2.4]
* alr (Q1W70_11025): alanine racemase [K01775; EC 5.1.1.1]
* murF (Q1W70_15030): UDP-N-acetylmuramoyl-tripeptide--D-alanyl-D-alanine ligase [K01929; EC 6.3.2.10]
* mraY (Q1W70_15035): phospho-N-acetylmuramoyl-pentapeptide-transferase [K01000; EC 2.7.8.13]
* murG (Q1W70_15050): undecaprenyldiphospho-muramoylpentapeptide beta-N-acetylglucosaminyltransferase [K02563; EC 2.4.1.227]
